Pathway: Glycosaminoglycan degradation - Cariama cristata (Red-legged seriema)
KEGG pathway ccri00531
Organism: Cariama cristata (Red-legged seriema) (Eukaryotes > Animals > Birds > Cariamiformes)
Genes are placed on KEGG's reference pathway by orthology. The organism may not use every step.
Class: Metabolism > Glycan biosynthesis and metabolism

## Keratan sulfate degradation (module M00079, complete in this genome)
1) Keratan sulfate => (Gal)2 (GlcNAc)2 (S)3. Reaction R07805. No gene is listed for this step.
2) (Gal)2 (GlcNAc)2 (S)3 => (Gal)2 (GlcNAc)2 (S)2. G01945 + H2O <=> G01977 + Sulfate (R07806, EC 3.1.6.4). Catalysed by N-acetylgalactosamine-6-sulfatase: GALNS (104163967).
3) (Gal)2 (GlcNAc)2 (S)2 => (Gal)1 (GlcNAc)2 (S)2. G01977 + H2O <=> G13073 + D-Galactose (R07807, EC 3.2.1.23). Catalysed by beta-galactosidase: GLB1 (104165429).
4) (Gal)1 (GlcNAc)2 (S)2 => (Gal)1 (GlcNAc)2 (S)1. G13073 + H2O <=> G13074 + Sulfate (R07808, EC 3.1.6.14). Catalysed by N-acetylglucosamine-6-sulfatase: GNS (104169270).
5) (Gal)1 (GlcNAc)2 (S)1 => (Gal)1 (GlcNAc)1 (S)1. G13074 + H2O <=> G01391 + N-Acetyl-D-glucosamine (R07809, EC 3.2.1.52). Catalysed by hexosaminidase: HEXA (104167081), HEXB (104163943).
  Alternative to steps 4-5: (Gal)1 (GlcNAc)2 (S)2 => (Gal)1 (GlcNAc)1 (S)1. G13073 + H2O <=> G01391 + N-Acetyl-D-glucosamine 6-sulfate (R07810, EC 3.2.1.52). Catalysed by hexosaminidase: HEXA, HEXB.

## Heparan sulfate degradation (module M00078, partly present)
1) Heparan sulfate <=> (GlcA)2 (GlcN)1 (GlcNAc)1 (LIdoA)1 (S)4. Heparan sulfate + H2O <=> Heparan sulfate + G13034 (R07811, EC 3.2.1.166). Catalysed by heparanase: HPSE (104165685).
2) (GlcA)2 (GlcN)1 (GlcNAc)1 (LIdoA)1 (S)4 => (GlcA)2 (GlcN)1 (GlcNAc)1 (LIdoA)1 (S)3. G13034 + H2O <=> G13035 + Sulfate (R07812, EC 3.1.6.13). Catalysed by iduronate 2-sulfatase: IDS (104155017).
3) (GlcA)2 (GlcN)1 (GlcNAc)1 (LIdoA)1 (S)3 => (GlcA)2 (GlcN)1 (GlcNAc)1 (S)3. G13035 + H2O <=> G13036 + L-Iduronic acid (R07813, EC 3.2.1.76). Catalysed by L-iduronidase: IDUA (104169477).
4) (GlcA)2 (GlcN)1 (GlcNAc)1 (S)3 => (GlcA)2 (GlcN)1 (GlcNAc)1 (S)2. Reaction R07814. No gene is listed for this step.
5) (GlcA)2 (GlcN)1 (GlcNAc)1 (S)2 => (GlcA)2 (GlcNAc)2 (S)2. Acetyl-CoA + G13037 <=> CoA + G13038 (R07815, EC 2.3.1.78). Catalysed by heparan-alpha-glucosaminide N-acetyltransferase: HGSNAT (104155717).
6) (GlcA)2 (GlcNAc)2 (S)2 => (GlcA)2 (GlcNAc)1 (S)2. Reaction R07816. No gene is listed for this step.
7) (GlcA)2 (GlcNAc)1 (S)2 => (GlcA)2 (GlcNAc)1 (S)1. Reaction R07817. No gene is listed for this step.
8) (GlcA)2 (GlcNAc)1 (S)1 => (GlcA)1 (GlcNAc)1 (S)1. Reaction R07818. No gene is listed for this step.
9) (GlcA)1 (GlcNAc)1 (S)1 => (GlcA)1 (GlcNAc)1. G09660 + H2O <=> G02632 + Sulfate (R07819, EC 3.1.6.14). Catalysed by N-acetylglucosamine-6-sulfatase: GNS.

## Dermatan sulfate degradation (module M00076, partly present)
1) Dermatan sulfate => (GalNAc)2 (GlcA)1 (LIdoA)1 (S)3. Reaction R07820. No gene is listed for this step.
2) (GalNAc)2 (GlcA)1 (LIdoA)1 (S)3 => (GalNAc)2 (GlcA)1 (LIdoA)1 (S)2. G13041 + H2O <=> G13042 + Sulfate (R07821, EC 3.1.6.13). Catalysed by iduronate 2-sulfatase: IDS.
3) (GalNAc)2 (GlcA)1 (LIdoA)1 (S)2 => (GalNAc)2 (GlcA)1 (S)2. G13042 + H2O <=> G12336 + L-Iduronic acid (R07822, EC 3.2.1.76). Catalysed by L-iduronidase: IDUA.
4) (GalNAc)2 (GlcA)1 (S)2 => (GalNAc)2 (GlcA)1 (S)1. Reaction R07823. No gene is listed for this step.
5) (GalNAc)2 (GlcA)1 (S)1 => DWA-2. G13043 + H2O <=> DWA-2 + N-Acetylgalactosamine (R07824, EC 3.2.1.35). Catalysed by hyaluronoglucosaminidase: 104161447, 104169358, 104155790, SPAM1 (104163895).

## Further reactions
  (GalNAc)2 (GlcA)1 (S)2 => DWA-2. G12336 + H2O <=> DWA-2 + N-Acetylgalactosamine 4-sulfate (R07825, EC 3.2.1.35). Catalysed by hyaluronoglucosaminidase: 104161447, 104169358, 104155790, SPAM1.
  Hyaluronic acid => (GlcA)2 (GlcNAc)2. Hyaluronic acid + H2O <=> Hyaluronic acid + G00526 (R10905, EC 3.2.1.35). Catalysed by hyaluronoglucosaminidase: 104161447, 104169358, 104155790, SPAM1.

## Compounds on the reference map, across all species
Dermatan sulfate; Keratan sulfate; Chondroitin 4-sulfate; Heparan sulfate; (GlcA)2 (GlcNAc)2; (GlcA)1 (GlcNAc)2; DWA-2; (Gal)1 (GlcNAc)1 (S)1; (Gal)2 (GlcNAc)2 (S)3; (Gal)2 (GlcNAc)2 (S)2; (GlcA)1 (GlcNAc)1; (GlcA)1 (GlcNAc)1 (S)1; (GlcA)1 (GlcNAc)1; Hyaluronic acid; (GalNAc)2 (GlcA)1 (S)2; (GlcA)2 (GlcN)1 (GlcNAc)1 (LIdoA)1 (S)4; (GlcA)2 (GlcN)1 (GlcNAc)1 (LIdoA)1 (S)3; (GlcA)2 (GlcN)1 (GlcNAc)1 (S)3; (GlcA)2 (GlcN)1 (GlcNAc)1 (S)2; (GlcA)2 (GlcNAc)2 (S)2; (GlcA)2 (GlcNAc)1 (S)2; (GlcA)2 (GlcNAc)1 (S)1; (GalNAc)2 (GlcA)1 (LIdoA)1 (S)3; (GalNAc)2 (GlcA)1 (LIdoA)1 (S)2; (GalNAc)2 (GlcA)1 (S)1; (Gal)1 (GlcNAc)2 (S)2; (Gal)1 (GlcNAc)2 (S)1

## Modules complete in this genome
  Keratan sulfate degradation (M00079)

## Related pathways
  Glycosaminoglycan biosynthesis - chondroitin sulfate / dermatan sulfate; Glycosaminoglycan biosynthesis - keratan sulfate; Glycosaminoglycan biosynthesis - heparan sulfate / heparin
